Organism: Gossypium raimondii. PlantSEED functional roles with their genes and reactions; genes were assigned by protein similarity to curated Arabidopsis enzymes.

Alpha-galactosidase (EC 3.2.1.22)
  genes: Gorai.009G170600.1, Gorai.013G066400.1, Gorai.011G025100.1, Gorai.005G214100.1, Gorai.012G136800.1, Gorai.011G207400.1
  H2O + Melibiose <=> beta-D-Glucose + alpha-D-Galactose

PlantSEED subsystem: Melibiose degradation.
Class: Carbohydrates
MetaCyc pathways covered: melibiose degradation